A KEGG organism pathway
Organism: Capnocytophaga ochracea (Prokaryotes > Bacteria > Bacteroidota > Capnocytophaga)
Projected from a reference pathway through KEGG orthologs, so not all of it need apply to this organism.
Only part of this genome's gene assignments is listed here.

Reactions:
  Phosphatidylcholine => (9Z,12Z,15Z)-Octadecatrienoic acid. Phosphatidylcholine + H2O <=> 1-Acyl-sn-glycero-3-phosphocholine + (9Z,12Z,15Z)-Octadecatrienoic acid (R07859, EC 3.1.1.4). Catalysed by phospholipase A1/A2: Coch_2175.
  Phosphatidylcholine => (9Z,12Z,15Z)-Octadecatrienoic acid. Phosphatidylcholine + H2O <=> 2-Acyl-sn-glycero-3-phosphocholine + (9Z,12Z,15Z)-Octadecatrienoic acid (R07860, EC 3.1.1.32). Catalysed by phospholipase A1/A2: Coch_2175.

The pathway described above: alpha-Linolenic acid metabolism - Capnocytophaga ochracea
KEGG pathway coc00592
Class: Metabolism > Lipid metabolism
